Isopentenyl diphosphate biosynthesis via DXP pathway in Aquariibacter albus

Class: Isoprenoid biosynthesis. Proteins placed by automatic annotation (unreviewed entries).

Sub-pathway: isopentenyl diphosphate from 1-deoxy-D-xylulose 5-phosphate
Step 1 of 6: 1-deoxy-D-xylulose-5-phosphate reductoisomerase (EC 1.1.1.267). Genes: dxr (H4F90_02230, A0A839HHI9)
  2-C-methyl-D-erythritol 4-phosphate + NADP(+) = 1-deoxy-D-xylulose 5-phosphate + NADPH + H(+) [RHEA:13717]
Step 2 of 6: 2-C-methyl-D-erythritol 4-phosphate cytidylyltransferase (EC 2.7.7.60). Genes: ispD (H4F90_03055, A0A839HFS2)
  2-C-methyl-D-erythritol 4-phosphate + CTP + H(+) = 4-CDP-2-C-methyl-D-erythritol + diphosphate [RHEA:13429]
Step 3 of 6: 4-(cytidine 5'-diphospho)-2-C-methyl-D-erythritol kinase (EC 2.7.1.148). Genes: ispE (H4F90_08190, A0A839HJW4)
  4-CDP-2-C-methyl-D-erythritol + ATP = 4-CDP-2-C-methyl-D-erythritol 2-phosphate + ADP + H(+) [RHEA:18437]
Step 4 of 6: 2-C-methyl-D-erythritol 2,4-cyclodiphosphate synthase (EC 4.6.1.12). Genes: ispF (H4F90_03060, A0A839HMY8)
  4-CDP-2-C-methyl-D-erythritol 2-phosphate = 2-C-methyl-D-erythritol 2,4-cyclic diphosphate + CMP [RHEA:23864]
Step 5 of 6: (E)-4-hydroxy-3-methylbut-2-enyl-diphosphate synthase (flavodoxin) (EC 1.17.7.3). Genes: ispG (H4F90_03750, A0A839HGE4)
  (2E)-4-hydroxy-3-methylbut-2-enyl diphosphate + oxidized [flavodoxin] + H2O + 2 H(+) = 2-C-methyl-D-erythritol 2,4-cyclic diphosphate + reduced [flavodoxin] [RHEA:43604]
Step 6 of 6: 4-hydroxy-3-methylbut-2-enyl diphosphate reductase (EC 1.17.7.4). Genes: ispH (H4F90_03080, A0A839HJ76)
  dimethylallyl diphosphate + 2 oxidized [2Fe-2S]-[ferredoxin] + H2O = (2E)-4-hydroxy-3-methylbut-2-enyl diphosphate + 2 reduced [2Fe-2S]-[ferredoxin] + 2 H(+) [RHEA:24825]
  isopentenyl diphosphate + 2 oxidized [2Fe-2S]-[ferredoxin] + H2O = (2E)-4-hydroxy-3-methylbut-2-enyl diphosphate + 2 reduced [2Fe-2S]-[ferredoxin] + 2 H(+) [RHEA:24488]
